# RNA biosynthesis > DNA-dependent RNA polymerase (Pol) complexes > Pol I catalytic components

Organism: Brassica rapa
Source: MapMan bin assignment (PLAZA 5.0)

RNA biosynthesis > DNA-dependent RNA polymerase (Pol) complexes > Pol I catalytic components > subunit 1 (2):
- BraA07t30016Z
- BraA09t40502Z

RNA biosynthesis > DNA-dependent RNA polymerase (Pol) complexes > Pol I catalytic components > subunit 2 (1):
BraA07t28807Z

Identifier: 15.1.1
Parent bin: RNA biosynthesis > DNA-dependent RNA polymerase (Pol) complexes
Child terms with annotated genes: RNA biosynthesis > DNA-dependent RNA polymerase (Pol) complexes > Pol I catalytic components > subunit 1 (2); RNA biosynthesis > DNA-dependent RNA polymerase (Pol) complexes > Pol I catalytic components > subunit 2 (1)
